A KEGG organism pathway
Organism: Pectobacterium aquaticum (Prokaryotes > Bacteria > Enterobacteria > Pectobacterium)
Projected from a reference pathway through KEGG orthologs, so not all of it need apply to this organism.

Reaction sequence 1 (genes listed for only part of it):
(1) D-Glucose 1-phosphate => UDP-glucose. UTP + D-Glucose 1-phosphate <=> Diphosphate + UDP-glucose (R00289, EC 2.7.7.9). Catalysed by UTP--glucose-1-phosphate uridylyltransferase: galU (DMB82_0011095), DMB82_0013745.
(2) UDP-glucose => Amylose. Reaction R00292. No gene is listed for this step.
(3) From the substrate of step 1: D-Glucose 1-phosphate => ADP-glucose. ATP + D-Glucose 1-phosphate <=> Diphosphate + ADP-glucose (R00948, EC 2.7.7.27). Catalysed by glucose-1-phosphate adenylyltransferase: glgC (DMB82_0018955).
(4) ADP-glucose => Amylose. ADP-glucose + Amylose <=> ADP + Amylose (R02421, EC 2.4.1.21). Catalysed by starch synthase: glgA (DMB82_0018950).
(5) Amylose <=> Starch (R02110, EC 2.4.1.18). Catalysed by 1,4-alpha-glucan branching enzyme: glgB (DMB82_0018965).

Reaction sequence 2:
(1) Starch => D-Glucose 1-phosphate. Starch + Orthophosphate <=> Amylose + D-Glucose 1-phosphate (R02111, EC 2.4.1.1). Catalysed by glycogen phosphorylase: malP (DMB82_0018910), glgP (DMB82_0018945); 4-alpha-glucanotransferase: malQ (DMB82_0018905); glycogen debranching enzyme: glgX (DMB82_0018960).
(2) D-Glucose 1-phosphate <=> D-Glucose 6-phosphate (R08639, EC 5.4.2.2). Catalysed by phosphoglucomutase: pgm (DMB82_0014365).

Further reactions:
  D-Glucose => D-Glucose 6-phosphate. ATP + D-Glucose <=> ADP + D-Glucose 6-phosphate (R00299, EC 2.7.1.2). Catalysed by glucokinase: glk (DMB82_0014035).
  D-Glucose 6-phosphate <=> D-Fructose 6-phosphate (R00771, EC 5.3.1.9). Catalysed by glucose-6-phosphate isomerase: pgi (DMB82_0018035).
  alpha,alpha'-Trehalose 6-phosphate => D-Glucose + D-Glucose 6-phosphate. H2O + alpha,alpha'-Trehalose 6-phosphate <=> D-Glucose + D-Glucose 6-phosphate (R00837, EC 3.2.1.122). Catalysed by maltose-6'-phosphate glucosidase: DMB82_0006180.
  alpha,alpha-Trehalose => alpha,alpha'-Trehalose 6-phosphate. alpha,alpha-Trehalose + Protein N(pi)-phospho-L-histidine <=> alpha,alpha'-Trehalose 6-phosphate + Protein histidine (R02780, EC 2.7.1.201). Catalysed by sugar PTS system EIIA component: crr (DMB82_0016335).
  Cellobiose => D-Glucose. Cellobiose + H2O <=> 2 D-Glucose (R00306, EC 3.2.1.21). Catalysed by beta-glucosidase: bglX (DMB82_0012575).
  Cellobiose => 6-Phospho-beta-D-glucosyl-(1,4)-D-glucose. Protein N(pi)-phospho-L-histidine + Cellobiose <=> Protein histidine + 6-Phospho-beta-D-glucosyl-(1,4)-D-glucose (R11172, EC 2.7.1.205). Catalysed by cellobiose PTS system EIIA component: DMB82_0000065, DMB82_0006910, DMB82_0016675; cellobiose PTS system EIIB component: DMB82_0000055, DMB82_0016660; cellobiose PTS system EIIC component: DMB82_0000060, DMB82_0016670.
  6-Phospho-beta-D-glucosyl-(1,4)-D-glucose => D-Glucose 6-phosphate + D-Glucose. 6-Phospho-beta-D-glucosyl-(1,4)-D-glucose + H2O <=> D-Glucose + D-Glucose 6-phosphate (R00839, EC 3.2.1.86). Catalysed by 6-phospho-beta-glucosidase: DMB82_0000070, ascB (DMB82_0003115), ascB (DMB82_0009395), DMB82_0010390, DMB82_0013235, DMB82_0013610, DMB82_0016470, DMB82_0016665.
  Cellulose => Cellodextrin. Cellulose + H2O <=> Cellulose + Cellodextrin (R11307, EC 3.2.1.4). Catalysed by endoglucanase: DMB82_0009880.
  Cellodextrin => Cellobiose + D-Glucose. Cellodextrin + (n-2) H2O <=> (n-2) D-Glucose + Cellobiose (R02887, EC 3.2.1.21). Catalysed by beta-glucosidase: bglX.
  Cellodextrin <=> Cellobiose (R11308, EC 3.2.1.4). Catalysed by endoglucanase: DMB82_0009880.
  Maltose => D-Glucose. Maltose + H2O <=> 2 D-Glucose (R00028, EC 3.2.1.20). Catalysed by alpha-glucosidase: DMB82_0009835.
  Maltose => Maltose 6'-phosphate. Protein N(pi)-phospho-L-histidine + Maltose <=> Protein histidine + Maltose 6'-phosphate (R04111, EC 2.7.1.208). Catalysed by sugar PTS system EIIA component: crr; maltose/glucose PTS system EIICB component: DMB82_0006185, DMB82_0007585.
  Maltose 6'-phosphate => D-Glucose + D-Glucose 6-phosphate. H2O + Maltose 6'-phosphate <=> D-Glucose + D-Glucose 6-phosphate (R00838, EC 3.2.1.122). Catalysed by maltose-6'-phosphate glucosidase: DMB82_0006180.
  Maltose => D-Glucose + Amylose. Amylose + n D-Glucose <=> n Maltose (R05196, EC 2.4.1.25). Catalysed by 4-alpha-glucanotransferase: malQ.
  Sucrose => D-Glucose + D-Fructose. Sucrose + H2O <=> D-Fructose + D-Glucose (R00801, EC 3.2.1.20, 3.2.1.26). Catalysed by alpha-glucosidase: DMB82_0009835; beta-fructofuranosidase: DMB82_0001700.
  D-Fructose => D-Fructose 6-phosphate. ATP + D-Fructose <=> ADP + D-Fructose 6-phosphate (R00760, EC 2.7.1.4). Catalysed by fructokinase: DMB82_0001715, DMB82_0016905.
  Sucrose => Sucrose 6-phosphate. Sucrose + Protein N(pi)-phospho-L-histidine <=> Sucrose 6-phosphate + Protein histidine (R00811, EC 2.7.1.211). Catalysed by sucrose PTS system EIIBCA or EIIBC component: DMB82_0001705.
  Sucrose 6-phosphate => D-Fructose + D-Glucose 6-phosphate. Sucrose 6-phosphate + H2O <=> D-Fructose + D-Glucose 6-phosphate (R03921, EC 3.2.1.26). Catalysed by beta-fructofuranosidase: DMB82_0001700.
  Sucrose => Levan + D-Glucose. D-Glucose + Levan <=> Sucrose + Levan (R05140, EC 2.4.1.10). Catalysed by levansucrase: DMB82_0000655.
  beta-D-Glucoside => D-Glucose. beta-D-Glucoside + H2O <=> D-Glucose + ROH (R03527, EC 3.2.1.21). Catalysed by beta-glucosidase: bglX.

Name of this pathway: Starch and sucrose metabolism - Pectobacterium aquaticum
KEGG pathway paqu00500
Class: Metabolism > Carbohydrate metabolism

Modules complete in this genome:
  Glycogen degradation, glycogen => glucose-6P (M00855)
  Glycogen biosynthesis, glucose-1P => glycogen/starch (M00854)
